# Protein homeostasis > protein quality control > smallHsp holdase chaperone activities > class-P protein

Organism: Lupinus albus
Source: MapMan bin assignment (PLAZA 5.0)

Genes assigned to this bin (1):
- Lalb_Chr08g0239771

Identifier: 19.1.8.11
Parent bin: Protein homeostasis > protein quality control > smallHsp holdase chaperone activities
